Chromatin organisation > post-translational histone modification > histone lysine methylation > class-I histone methyltransferase activities > PRC2 histone methylation complex > associated protein factors > PRC2-VRN-interacting factor (VIN3/VEL)
Setaria viridis, MapMan bin assignment (PLAZA 5.0)

Identifier: 12.3.3.2.1.2.2
Parent bin: Chromatin organisation > post-translational histone modification > histone lysine methylation > class-I histone methyltransferase activities > PRC2 histone methylation complex > associated protein factors

Genes assigned to this bin (5):
LOC117848147 LOC117848274 LOC117860549 LOC117845134 Sevir.4G262600
